Organism: Aeromonas sobria. Proteins placed by automatic annotation (unreviewed entries).

Sub-pathway: isocitrate from oxaloacetate
Step 1 of 2: citrate synthase (unknown stereospecificity) (EC 2.3.3.16); citrate (Si)-synthase (EC 2.3.3.1). Genes: CJP16_10295 (A0A2N3IZ75)
  oxaloacetate + acetyl-CoA + H2O = citrate + CoA + H(+) [RHEA:16845]
Step 1 of 2: citrate synthase (unknown stereospecificity) (EC 2.3.3.16); citrate (Si)-synthase (EC 2.3.3.1); 2-methylcitrate synthase (EC 2.3.3.5). Genes: CJP16_11405 (A0A2N3IY98)
  oxaloacetate + acetyl-CoA + H2O = citrate + CoA + H(+) [RHEA:16845]
  propanoyl-CoA + oxaloacetate + H2O = (2S,3S)-2-methylcitrate + CoA + H(+) [RHEA:23780]
Step 2 of 2: aconitate hydratase (EC 4.2.1.3); 2-methylisocitrate dehydratase (EC 4.2.1.99). Genes: acnB (CJP16_19495, A0A2N3IQ90)
  citrate = D-threo-isocitrate [RHEA:10336]
  (2S,3R)-3-hydroxybutane-1,2,3-tricarboxylate = 2-methyl-cis-aconitate + H2O [RHEA:17941]

Sub-pathway: succinate from succinyl-CoA (ligase route)
Step 1 of 1: succinate--CoA ligase (ADP-forming) (EC 6.2.1.5); succinate--CoA ligase (GDP-forming) (EC 6.2.1.4). Genes: sucD (CJP16_10335, A0A2N3IZA3), sucC (CJP16_10330, A0A2N3J6V4)
  succinate + ATP + CoA = succinyl-CoA + ADP + phosphate [RHEA:17661]
  GTP + succinate + CoA = succinyl-CoA + GDP + phosphate [RHEA:22120]

Sub-pathway: fumarate from succinate (eukaryal route)
Step 1 of 1: succinate dehydrogenase (EC 1.3.5.1). Genes: CJP16_10310 (A0A1S2DAE0)
  a quinone + succinate = fumarate + a quinol [RHEA:40523]

Not placed at a step:
Other members. Genes: sdhD (CJP16_10305, A0A1S2D770)

Pathway: tricarboxylic acid cycle (carbohydrate metabolism) in Aeromonas sobria.
